Tetrahydrofolate biosynthesis in Tenacibaculum skagerrakense

Class: Cofactor biosynthesis. Proteins placed by automatic annotation (unreviewed entries).

Sub-pathway: 2-amino-4-hydroxy-6-hydroxymethyl-7,8-dihydropteridine diphosphate from 7,8-dihydroneopterin triphosphate
Step 3 of 4: dihydroneopterin aldolase (EC 4.1.2.25). Genes: EV195_1076 (A0A4R2NQ97)
  7,8-dihydroneopterin = 6-hydroxymethyl-7,8-dihydropterin + glycolaldehyde [RHEA:10540]

Sub-pathway: 7,8-dihydrofolate from 2-amino-4-hydroxy-6-hydroxymethyl-7,8-dihydropteridine diphosphate and 4-aminobenzoate
Step 1 of 2: dihydropteroate synthase (EC 2.5.1.15). Genes: EV195_101640 (A0A4R2P1L8)
  (7,8-dihydropterin-6-yl)methyl diphosphate + 4-aminobenzoate = 7,8-dihydropteroate + diphosphate [RHEA:19949]

Sub-pathway: 5,6,7,8-tetrahydrofolate from 7,8-dihydrofolate
Step 1 of 1: dihydrofolate reductase (EC 1.5.1.3). Genes: EV195_10840 (A0A4R2NQ58)
  (6S)-5,6,7,8-tetrahydrofolate + NADP(+) = 7,8-dihydrofolate + NADPH + H(+) [RHEA:15009]

Not placed at a step:
Other members. Genes: EV195_101540 (A0A4R2P2Z8)
